(R)-pantothenate biosynthesis in Leifsonia xyli subsp. cynodontis DSM 46306

Class: Cofactor biosynthesis. Proteins placed by automatic annotation (unreviewed entries).

Sub-pathway: (R)-pantoate from 3-methyl-2-oxobutanoate
Step 1 of 2: 3-methyl-2-oxobutanoate hydroxymethyltransferase (EC 2.1.2.11). Genes: panB (O159_15880, U3P9V4)
  (6R)-5,10-methylene-5,6,7,8-tetrahydrofolate + 3-methyl-2-oxobutanoate + H2O = 2-dehydropantoate + (6S)-5,6,7,8-tetrahydrofolate [RHEA:11824]

Sub-pathway: (R)-pantothenate from (R)-pantoate and beta-alanine
Step 1 of 1: pantoate--beta-alanine ligase (AMP-forming) (EC 6.3.2.1). Genes: panC (O159_03380, U3P476)
  (R)-pantoate + beta-alanine + ATP = (R)-pantothenate + AMP + diphosphate + H(+) [RHEA:10912]
